Peptidoglycan recycling in Kushneria indalinina DSM 14324

Class: Cell wall biogenesis. Proteins placed by automatic annotation (unreviewed entries).

Member: anhydro-N-acetylmuramic acid kinase (EC 2.7.1.170). Genes: anmK (C8D72_3382, A0A3D9DS28)
  1,6-anhydro-N-acetyl-beta-muramate + ATP + H2O = N-acetyl-D-muramate 6-phosphate + ADP + H(+) [RHEA:24952]
Member: UDP-N-acetylmuramate L-alanyl-gamma-D-glutamyl-meso-2,6-diaminoheptanedioate ligase (EC 6.3.2.45). Genes: mpl (C8D72_0688, A0A3D9DZD9)
  UDP-N-acetyl-alpha-D-muramate + L-alanyl-gamma-D-glutamyl-meso-2,6-diaminopimelate + ATP = UDP-N-acetyl-alpha-D-muramoyl-L-alanyl-gamma-D-glutamyl-meso-2,6-diaminopimelate + ADP + phosphate + H(+) [RHEA:29563]
Other members. Genes: nagZ (C8D72_0714, A0A3D9DZB1)
